A KEGG organism pathway
Organism: Acinetobacter baumannii MDR-TJ (Prokaryotes > Bacteria > other Gammaproteobacteria > Acinetobacter)
Derived from the reference map by orthology, which does not show that the pathway is active here.

## Reaction sequence 1
Step 1: Hydroxyproline <=> cis-4-Hydroxy-D-proline (R03296, EC 5.1.1.8). Catalysed by 4-hydroxyproline epimerase: ABTJ_02381.
Step 2: cis-4-Hydroxy-D-proline => 1-Pyrroline-4-hydroxy-2-carboxylate. cis-4-Hydroxy-D-proline + Acceptor <=> 1-Pyrroline-4-hydroxy-2-carboxylate + Reduced acceptor (R11428, EC 1.5.99.-). Catalysed by D-hydroxyproline dehydrogenase subunit beta: ABTJ_02380; D-hydroxyproline dehydrogenase subunit alpha: ABTJ_02378; D-hydroxyproline dehydrogenase subunit gamma: ABTJ_02379.
Step 3: 1-Pyrroline-4-hydroxy-2-carboxylate => 2,5-Dioxopentanoate. 1-Pyrroline-4-hydroxy-2-carboxylate + H2O <=> 2,5-Dioxopentanoate + Ammonia (R02280, EC 3.5.4.22). Catalysed by 1-pyrroline-4-hydroxy-2-carboxylate deaminase: ABTJ_02384.
Step 4: 2,5-Dioxopentanoate => 2-Oxoglutarate. 2,5-Dioxopentanoate + NADP+ + H2O <=> 2-Oxoglutarate + NADPH + H+ (R00264, EC 1.2.1.26). Catalysed by 2,5-dioxopentanoate dehydrogenase: ABTJ_01759, ABTJ_01819, ABTJ_02375.

## Further reactions
- L-Arginine <=> D-Arginine (R00567, EC 5.1.1.10). Catalysed by amino-acid racemase: ABTJ_01319.
- L-Alanine <=> D-Alanine (R00401, EC 5.1.1.1). Catalysed by alanine racemase: ABTJ_01366, ABTJ_03713.
- D-Alanine => D-Alanyl-D-alanine. ATP + 2 D-Alanine <=> ADP + Orthophosphate + D-Alanyl-D-alanine (R01150, EC 6.3.2.4). Catalysed by D-alanine-D-alanine ligase: ABTJ_00146.
- L-Glutamine <=> D-Glutamine (R00579, EC 5.1.1.10). Catalysed by amino-acid racemase: ABTJ_01319.
- D-Glutamine => D-Glutamate. D-Glutamine + H2O <=> D-Glutamate + Ammonia (R01579, EC 3.5.1.2, 3.5.1.38). Catalysed by glutaminase: ABTJ_02849; glutamin-(asparagin-)ase: ABTJ_02205.
- D-Glutamate => UDP-N-acetylmuramoyl-L-alanyl-D-glutamate. ATP + UDP-N-acetylmuramoyl-L-alanine + D-Glutamate <=> ADP + Orthophosphate + UDP-N-acetylmuramoyl-L-alanyl-D-glutamate (R02783, EC 6.3.2.9). Catalysed by UDP-N-acetylmuramoylalanine--D-glutamate ligase: ABTJ_03529.
- L-Glutamate <=> D-Glutamate (R00260, EC 5.1.1.3). Catalysed by glutamate racemase: ABTJ_00084, ABTJ_03397.
- L-Serine <=> D-Serine (R00589, EC 5.1.1.10). Catalysed by amino-acid racemase: ABTJ_01319.
- D-Serine <=> Pyruvate. D-Serine <=> Pyruvate + Ammonia (R00221, EC 4.3.1.18). Catalysed by D-serine dehydratase: ABTJ_02837.
- L-Ornithine <=> D-Ornithine (R00672, EC 5.1.1.10). Catalysed by amino-acid racemase: ABTJ_01319.
- D-Phenylalanine => Phenylpyruvate. D-Phenylalanine + H2O + Quinone <=> Phenylpyruvate + Ammonia + Hydroquinone (R01374, EC 1.4.5.1). Catalysed by D-amino-acid dehydrogenase: ABTJ_01603, ABTJ_03714.
- L-Cysteine <=> D-Cysteine (R00903, EC 5.1.1.10). Catalysed by amino-acid racemase: ABTJ_01319.
- LL-2,6-Diaminoheptanedioate <=> meso-2,6-Diaminoheptanedioate (R02735, EC 5.1.1.7). Catalysed by diaminopimelate epimerase: ABTJ_00841.
- meso-2,6-Diaminoheptanedioate => L-Lysine. meso-2,6-Diaminoheptanedioate <=> L-Lysine + CO2 (R00451, EC 4.1.1.20). Catalysed by diaminopimelate decarboxylase: ABTJ_00840, ABTJ_03701.
- L-Lysine <=> D-Lysine (R00460, EC 5.1.1.10). Catalysed by amino-acid racemase: ABTJ_01319.

The pathway described above: D-Amino acid metabolism - Acinetobacter baumannii MDR-TJ
KEGG pathway abr00470
Class: Metabolism > Metabolism of other amino acids

## Modules complete in this genome
- Hydroxyproline degradation, trans-4-hydroxy-L-proline => 2-oxoglutarate (M00948)
